Organism: Brachypodium distachyon
Source: BrachypodiumCyc table of 20230103 (computationally predicted pathway/genome database)

Steps:
1. S-adenosyl-L-methionine + 5-amino-1-(5-phospho-β-D-ribosyl)imidazole => 4-amino-2-methyl-5-(phosphooxymethyl)pyrimidine + 5'-deoxyadenosine + L-methionine + formate + carbon monoxide + 3 H+ (EC 4.1.99.17)
   enzyme: phosphomethylpyrimidine synthase, encoded by Bradi1g12550
2. 4-amino-2-methyl-5-(phosphooxymethyl)pyrimidine + ATP => 4-amino-2-methyl-5-(diphosphooxymethyl)pyrimidine + ADP (EC 2.7.4.7)
   no enzyme is linked to this step in the database
3. glycine + a [protein]-L-cysteine + NAD+ => 2-carboxylate-4-methyl-5-beta-(ethyl adenosine 5-diphosphate) thiazole + nicotinamide + a [protein]-2-aminoprop-2-enoate + 3 H2O + 2 H+ (EC 2.4.2.60)
   no enzyme is linked to this step in the database
4. 2-carboxylate-4-methyl-5-beta-(ethyl adenosine 5-diphosphate) thiazole + H2O => AMP + 4-methyl-5-(2-phosphooxyethyl)thiazole + CO2 + H+
   no enzyme is linked to this step in the database
5. 4-methyl-5-(2-phosphooxyethyl)thiazole + 4-amino-2-methyl-5-(diphosphooxymethyl)pyrimidine + H+ => thiamine phosphate + diphosphate (EC 2.5.1.3)
   enzyme: thiamine phosphate synthase, encoded by Bradi1g30273, Bradi4g40670
6. thiamine phosphate + H2O => thiamine + phosphate (EC 3.1.3.100)
   no enzyme is linked to this step in the database
7. thiamine + ATP => H+ + thiamine diphosphate + AMP (EC 2.7.6.2)
   enzyme: thiamine pyrophosphokinase, encoded by Bradi2g12740, Bradi2g27700, Bradi2g59740, Bradi4g28031

Genes (7): Bradi1g12550, Bradi1g30273, Bradi4g40670, Bradi2g12740, Bradi2g27700, Bradi2g59740, Bradi4g28031

The pathway described above is: superpathway of thiamine diphosphate biosynthesis III (eukaryotes)

Identifier: THISYNARA-PWY
Synonyms: vitamin B1 biosynthesis IV (eukaryotes); thiamine diphosphate biosynthesis (plants)
Pathway class: Thiamine Biosynthesis
Sub-pathways: thiazole component of thiamine diphosphate biosynthesis III; thiamine diphosphate biosynthesis IV (eukaryotes); 4-amino-2-methyl-5-diphosphomethylpyrimidine biosynthesis I
Evidence in the reference record: computational

Summary (from the reference record of this pathway):
General Background Thiamine diphosphate, also known as vitamin B1, is known to play a fundamental role in energy metabolism. It is an essential cofactor for a variety of enzymes such as transketolase, pyruvate dehydrogenase, pyruvate decarboxylase, and α-ketoglutarate dehydrogenase [PMID 15326535]. Its discovery followed from the original early research on the anti-beriberi factor found in rice bran. Beriberi, a neurological disease, was particularly prevalent in Asia, where the refining of rice resulted in the removal of the thiamine-containing husk. Thiamine is synthesized de novo by microorganisms, plants and some lower eukaryotes (e.g. Plasmodium), but not by higher eukaryotes, which must obtain it through their diet. About This Pathway The thiamine biosynthesis pathway illustrated here has been most extensively studied in the yeast Saccharomyces cerevisiae and the plant Arabidopsis thaliana col. Thiamine phosphate is formed by the coupling of two moieties, the pyrimidine 4-amino-2-methyl-5-(diphosphomethyl)pyrimidine and the thiazole 4-methyl-5-(2-phosphooxyethyl)thiazole, which are produced by two different pathways. In eukaryotes thiamine phosphate is first dephosphorylated intothiamine, which is diphosphorylated to thiamine diphosphate, the activive form of thiamine. The occurrence of thiamine triphosphate in plants has also been demonstrated; however the physiological function of that compound remains to be shown [PMID 12943234]. While many of the enzymes involved in eukaryotic thiamine biosynthesis have been identified, most of the enzymes have not been extensively characterized at a biochemical level. Moreover, several steps in the pathway require further clarification. For example, the source of the sulfur in thiazole has not been identified, and the gene encoding the putative TMP phosphatase has not been discovered. The subcellular compartmentalization of thiamine biosynthesis is also a subject of on-going investigation. The Arabidopsis proteins TH1, ThiC, and TH1 all localize to the chloroplasts [PMID 18048325, 18332905, 17174261, 11575719], but THI1 can also localize to the mitochondria [PMID 11575719]. The downstream TPK1 and TPK2 enzymes are both cytosolic in Arabidopsis [PMID 17611796], suggesting that intermediates in the vitamin B1 biosynthesis pathway may need to be transported out of organelles for thiamine diphosphate synthesis to be completed. In addition, because TPP is used as a cofactor for enzymes present in different organelles, TPP transporters likely exist as well [PMID 17611796].
